One carbon pool by folate - Desulfomonile tiedjei
KEGG pathway dti00670
Organism: Desulfomonile tiedjei (Prokaryotes > Bacteria > Thermodesulfobacteriota > Desulfomonile)
Projected from a reference pathway through KEGG orthologs, so not all of it need apply to this organism.
Class: Metabolism > Metabolism of cofactors and vitamins

## C1-unit interconversion, prokaryotes (module M00140, complete in this genome)
1) Tetrahydrofolate <=> 5,10-Methylenetetrahydrofolate. 5,10-Methylenetetrahydrofolate + Glycine + H2O <=> Tetrahydrofolate + L-Serine (R00945, EC 2.1.2.1). Catalysed by glycine hydroxymethyltransferase: Desti_1040.
2) 5,10-Methylenetetrahydrofolate <=> 5,10-Methenyltetrahydrofolate. 5,10-Methylenetetrahydrofolate + NADP+ <=> 5,10-Methenyltetrahydrofolate + NADPH (R01220, EC 1.5.1.5). Catalysed by methylenetetrahydrofolate dehydrogenase (NADP+) / methenyltetrahydrofolate cyclohydrolase: Desti_2379.
3) 5,10-Methenyltetrahydrofolate <=> 10-Formyltetrahydrofolate. 5,10-Methenyltetrahydrofolate + H2O <=> 10-Formyltetrahydrofolate + H+ (R01655, EC 3.5.4.9). Catalysed by methylenetetrahydrofolate dehydrogenase (NADP+) / methenyltetrahydrofolate cyclohydrolase: Desti_2379.
4) 10-Formyltetrahydrofolate <=> Tetrahydrofolate. Tetrahydrofolate + Formate + ATP <=> ADP + Orthophosphate + 10-Formyltetrahydrofolate (R00943, EC 6.3.4.3). Catalysed by formate--tetrahydrofolate ligase: Desti_2763.

## Methionine degradation (module M00035, partly present)
1) L-Methionine => S-Adenosyl-L-methionine. Orthophosphate + Diphosphate + S-Adenosyl-L-methionine <=> ATP + L-Methionine + H2O (R00177, EC 2.5.1.6). Catalysed by S-adenosylmethionine synthetase: Desti_0205, Desti_1014, Desti_3300.
2) S-Adenosyl-L-methionine => S-Adenosyl-L-homocysteine. Reaction R04858. No gene is listed for this step.
3) S-Adenosyl-L-homocysteine => L-Homocysteine. S-Adenosyl-L-homocysteine + H2O <=> Adenosine + L-Homocysteine (R00192, EC 3.13.2.1). Catalysed by adenosylhomocysteinase: Desti_3301.
4) L-Serine + L-Homocysteine => L-Cystathionine. Reaction R01290. No gene is listed for this step.

## Further reactions
- 5-Methyltetrahydrofolate <=> Tetrahydrofolate. 5-Methyltetrahydrofolate + L-Homocysteine <=> Tetrahydrofolate + L-Methionine (R00946, EC 2.1.1.13). Catalysed by 5-methyltetrahydrofolate--homocysteine methyltransferase: Desti_5499.
- Tetrahydrofolate <=> 5,10-Methylenetetrahydrofolate. [Protein]-S8-aminomethyldihydrolipoyllysine + Tetrahydrofolate <=> Dihydrolipoylprotein + 5,10-Methylenetetrahydrofolate + Ammonia (R04125, EC 2.1.2.10). Catalysed by glycine cleavage system T protein (aminomethyltransferase): Desti_1461.
- 5,10-Methylenetetrahydrofolate <=> Dihydrofolate. dUMP + 5,10-Methylenetetrahydrofolate <=> Dihydrofolate + dTMP (R02101, EC 2.1.1.45). Catalysed by thymidylate synthase: Desti_5614.
- 5,10-Methylenetetrahydrofolate => 5-Methyltetrahydrofolate. 5-Methyltetrahydrofolate + NAD+ <=> 5,10-Methylenetetrahydrofolate + NADH + H+ (R07168, EC 1.5.1.54). Catalysed by methylenetetrahydrofolate reductase (NADH): Desti_4912, Desti_5585.
- 5,10-Methenyltetrahydrofolate => Folinic acid. Folinic acid <=> 5,10-Methenyltetrahydrofolate + H2O (R02300, EC 2.1.2.10). Catalysed by glycine cleavage system T protein (aminomethyltransferase): Desti_1461.
- 5,10-Methenyltetrahydrofolate => Tetrahydrofolate. 5'-Phosphoribosylglycinamide + 5,10-Methenyltetrahydrofolate + H2O <=> 5'-Phosphoribosyl-N-formylglycinamide + Tetrahydrofolate (R04326, EC 2.1.2.2). Catalysed by phosphoribosylglycinamide formyltransferase 1: Desti_5520.
- 10-Formyltetrahydrofolate <=> Tetrahydrofolate. 10-Formyltetrahydrofolate + 5'-Phosphoribosylglycinamide <=> Tetrahydrofolate + 5'-Phosphoribosyl-N-formylglycinamide (R04325, EC 2.1.2.2). Catalysed by phosphoribosylglycinamide formyltransferase 1: Desti_5520.
- 10-Formyltetrahydrofolate <=> Tetrahydrofolate. 10-Formyltetrahydrofolate + 1-(5'-Phosphoribosyl)-5-amino-4-imidazolecarboxamide <=> Tetrahydrofolate + 1-(5'-Phosphoribosyl)-5-formamido-4-imidazolecarboxamide (R04560, EC 2.1.2.3). Catalysed by phosphoribosylaminoimidazolecarboxamide formyltransferase / IMP cyclohydrolase: Desti_5022.

## Other genes on the map
- Desti_1463: glycine cleavage system protein P [K00282; EC 1.4.4.2]
- Desti_1464: glycine cleavage system protein P [K00283; EC 1.4.4.2]
- Desti_0240: dihydrolipoamide dehydrogenase [K00382; EC 1.8.1.4]
- Desti_0755: dihydrolipoamide dehydrogenase [K00382; EC 1.8.1.4]
- Desti_1340: dihydrolipoamide dehydrogenase [K00382; EC 1.8.1.4]
- Desti_0173: glycine cleavage system H protein [K02437]
- Desti_0746: glycine cleavage system H protein (lipoate-binding) [K02437]
- Desti_1179: glycine cleavage system H protein [K02437]
- Desti_1462: glycine cleavage system H protein [K02437]
- Desti_2081: glycine cleavage system H protein (lipoate-binding) [K02437]

## Modules complete in this genome
- C1-unit interconversion, prokaryotes (M00140)
- Glycine cleavage system (M00621)
